Organism: Saccharum spontaneum
Source: MapMan bin assignment (PLAZA 5.0)

Genes assigned to this bin (3):
- Sspon.05G0012510-4D
- Sspon.05G0012510-1A
- Sspon.05G0012510-3C

MapMan bin: Photosynthesis > photophosphorylation > photosystem II > assembly > assembly factor (HCF106)
Identifier: 1.1.1.3.4
Parent bin: Photosynthesis > photophosphorylation > photosystem II > assembly
